Organism: Streptomyces gardneri. Proteins placed by automatic annotation (unreviewed entries).

Sub-pathway: phenylpyruvate from prephenate
Step 1 of 1: prephenate dehydratase (EC 4.2.1.51). Genes: SGA01_53780 (A0A4Y3RSR7)
  prephenate + H(+) = 3-phenylpyruvate + CO2 + H2O [RHEA:21648]

Pathway: L-phenylalanine biosynthesis (amino-acid biosynthesis) in Streptomyces gardneri.
